One subsystem of Gut microbiome atlas model msp_0260, a genome-scale metabolic model of Prevotella lascolaii (metagenomic species pangenome msp_0260): 14 reactions.
The model file names no subsystems; reactions are grouped by the subsystem or pathway that their identifiers have in BiGG, VMH, KEGG or MetaCyc, so a group may be only a fragment of its pathway.

1. 5,6,7,8-Tetrahydrofolate:NAD+ oxidoreductase, EC 1.5.1.3
   NADH + H+ + Dihydrofolate => NAD + Tetrahydrofolate  (cytosol)

2. dihydrofolate reductase, EC 1.5.1.3
   2 NADP + Tetrahydrofolate => 2 NADPH + 2 H+ + Folate  (cytosol)

3. 5,6,7,8-Tetrahydrofolate:NAD+ oxidoreductase, EC 1.5.1.3
   2 NAD + Tetrahydrofolate <=> 2 NADH + 2 H+ + Folate  (cytosol)

4. 5,6,7,8-Tetrahydrofolate:NADP+ oxidoreductase, EC 1.5.1.3
   NADPH + H+ + Dihydrofolate => NADP + Tetrahydrofolate  (cytosol)

5. 5,10-methylenetetrahydrofolate:NADP+ oxidoreductase, EC 1.5.1.5
   NADP + 5-10-Methylenetetrahydrofolate <=> NADPH + 5-10-Methenyltetrahydrofolate  (cytosol)

6. 5,10-Methenyltetrahydrofolate 5-hydrolase(decyclizing), EC 3.5.4.9, 6.3.4.3
   H2O + 5-10-Methenyltetrahydrofolate <=> H+ + 10-Formyltetrahydrofolate  (cytosol)

7. 10-Formyltetrahydrofolate:L-methionyl-tRNA N-formyltransferase, EC 2.1.2.9
   10-Formyltetrahydrofolate + L-Methionyl-tRNA => H+ + Tetrahydrofolate + N-Formylmethionyl-tRNA  (cytosol)

8. S-Aminomethyldihydrolipoylprotein:(6S)-tetrahydrofolate, EC 2.1.2.10
   H2O + 5-10-Methenyltetrahydrofolate <=> H+ + 5-Formyltetrahydrofolate  (cytosol)

9. 5-Formyltetrahydrofolate cyclo-ligase (ADP-forming), EC 6.3.3.2
   ATP + 5-Formyltetrahydrofolate => ADP + Phosphate + 5-10-Methenyltetrahydrofolate  (cytosol)

10. rxn03005, EC 2.1.2.2
   H2O + 5-10-Methenyltetrahydrofolate + GAR => 2 H+ + Tetrahydrofolate + N-Formyl-GAR  (cytosol)

11. 5-methyltetrahydrofolate:NADP+ oxidoreductase, EC 1.5.1.20, 1.7.99.5
   NADPH + H+ + 5-10-Methylenetetrahydrofolate => NADP + 5-Methyltetrahydrofolate  (cytosol)

12. Dihydrofolate:NAD+ oxidoreductase, EC 1.5.1.3
   NAD + Dihydrofolate => NADH + H+ + Folate  (cytosol)

13. Dihydrofolate:NADP+ oxidoreductase, EC 1.5.1.3
   NADP + Dihydrofolate => NADPH + H+ + Folate  (cytosol)

14. 5-methyltetrahydrofolate:NAD+ oxidoreductase, EC 1.5.1.20
   NADH + H+ + 5-10-Methylenetetrahydrofolate => NAD + 5-Methyltetrahydrofolate  (cytosol)

Subsystem: One carbon pool by folate